Organism: Phyllostachys edulis
Source: MapMan bin assignment (PLAZA 5.0)

Genes assigned to this bin (4):
PH02Gene16652, PH02Gene27943, PH02Gene35859, PH02Gene39313

MapMan bin: Protein biosynthesis > translation initiation > Pre-Initiation Complex (PIC) module > eIF2 Met-tRNA binding factor activity > eIF2 Met-tRNA binding factor complex > component eIF2-alpha
Identifier: 17.4.1.2.1.1
Parent bin: Protein biosynthesis > translation initiation > Pre-Initiation Complex (PIC) module > eIF2 Met-tRNA binding factor activity > eIF2 Met-tRNA binding factor complex
